Organism: Lolium perenne
Source: MapMan bin assignment (PLAZA 5.0)

Type-II (7):
V3.Lp_chr2_0G6744, V3.Lp_chr3_0G18108, V3.Lp_chr3_0G18110, V3.Lp_chr3_0G19250, V3.Lp_chr7_0.1G11046, V3.Lp_chr7_0.1G1986, V3.Lp_chr7_0.1G7408

Oxidase (4):
V3.Lp_chr2_0G16814, V3.Lp_chr2_0G20482, V3.Lp_chr2_0G20494, V3.Lp_chr6_0G14042

Mitochondrial uncoupling protein (2):
V3.Lp_chr4_0G13366, V3.Lp_chr3_0G948

MapMan bin: Cellular respiration > oxidative phosphorylation > alternative NAD(P)H dehydrogenase activities
Identifier: 2.4.2
Parent bin: Cellular respiration > oxidative phosphorylation
Child terms with annotated genes: Cellular respiration > oxidative phosphorylation > alternative NAD(P)H dehydrogenase activities > type-II NAD(P)H dehydrogenase activities (7); Cellular respiration > oxidative phosphorylation > alternative NAD(P)H dehydrogenase activities > alternative oxidase (AOx) (4); Cellular respiration > oxidative phosphorylation > alternative NAD(P)H dehydrogenase activities > mitochondrial uncoupling protein (PUMP) (2)
